# SNARE interactions in vesicular transport - Ciconia boyciana (Oriental stork)
KEGG pathway cboy04130
Organism: Ciconia boyciana (Oriental stork) (Eukaryotes > Animals > Birds > other Neoaves)
The steps and any description are KEGG's general ones. This genome's genes are matched to them by orthology.
Only part of this genome's gene assignments is listed here.
Class: Genetic Information Processing > Folding, sorting and degradation

Interactions and regulation (reference wiring, genes placed by orthology):
- Key: -> activation, -| inhibition, => induced expression, =| repressed expression, --- binding, -+- dissociation, ..> indirect effect, -/- lost interaction, ... state change.
- VAMP1 group (VAMP1, VAMP2, VAMP3, 140654702 [VAMP2]) -> the complex of SNAP23 + STX1A group (STX1A, STX1B, STX3, STX2, 140658549 [STX1B_2_3], 140645657 [STX4])
- VAMP4 -> the complex of SNAP23 + STX1A group
- VAMP4 -> the complex of STX16 + STX6 + VTI1B/VTI1A
- YKT6 -> the complex of VTI1B/VTI1A + STX7
- BET1/BET1L -> the complex of SEC22B + GOSR2 + STX5
- SEC22B -> the complex of BNIP1 + USE1 + STX18

Genes:
- STX1A (140660684): syntaxin 1A [K04560]
- STX1B (140645687): syntaxin 1B/2/3 [K08486]
- STX3 (140653493): syntaxin 1B/2/3 [K08486]
- 140658549: syntaxin 1B/2/3 [K08486]
- STX2 (140660080): syntaxin 1B/2/3 [K08486]
- STX19 (140647161): syntaxin 11 [K08487]
- STX11 (140649256): syntaxin 11 [K08487]
- STX7 (140649133): syntaxin 7 [K08488]
- STX16 (140659464): syntaxin 16 [K08489]
- STX5 (140660169): syntaxin 5 [K08490]
- STX17 (140647822): syntaxin 17 [K08491]
- STX18 (140652301): syntaxin 18 [K08492]
- VTI1B (140652874): vesicle transport through interaction with t-SNAREs 1 [K08493]
- VTI1A (140656145): vesicle transport through interaction with t-SNAREs 1 [K08493]
- GOSR1 (140660828): Golgi SNAP receptor complex member 1 [K08495]
- GOSR2 (140662350): Golgi SNAP receptor complex member 2 [K08496]
- BNIP1 (140657025): protein transport protein SEC20 [K08497]
- STX6 (140654924): syntaxin 6 [K08498]
- BET1 (140648376): blocked early in transport 1 [K08504]
- BET1L (140652858): blocked early in transport 1 [K08504]
- USE1 (140643641): unconventional SNARE in the endoplasmic reticulum protein 1 [K08507]
- SNAP23 (140653033): synaptosomal-associated protein 23 [K08508]
- SNAP29 (140659838): synaptosomal-associated protein 29 [K08509]
- VAMP1 (140660051): vesicle-associated membrane protein 1 [K08510]
- VAMP8 (140643797): vesicle-associated membrane protein 8 [K08512]
- VAMP4 (140654709): vesicle-associated membrane protein 4 [K08513]
- VAMP5 (140643798): vesicle-associated membrane protein 5 [K08514]
- VAMP7 (140658322): vesicle-associated membrane protein 7 [K08515]
- YKT6 (140643915): synaptobrevin homolog YKT6 [K08516]
- SEC22B (140654513): vesicle transport protein SEC22 [K08517]
- 140645657: syntaxin 4 [K13502]
- VAMP2 (140645284): vesicle-associated membrane protein 2 [K13504]
- 140654702: vesicle-associated membrane protein 2 [K13504]
- VAMP3 (140661632): vesicle-associated membrane protein 3 [K13505]
